Vitamin B12 metabolism in Fusobacterium russii ATCC 25533
Subsystem of AGORA2 Fusobacterium russii ATCC 25533, a genome-scale metabolic model of Fusobacterium russii ATCC 25533, version 2.01. It holds 32 reactions and 33 genes.

1. Cobinamide adenyltransferase, EC 2.5.1.17
   ATP + Cobinamide + H+ <-> Adenosyl cobinamide + triphosphate(5-)  (cytosol)
   Genes: g.31680.CDS.416 or g.31680.CDS.1719

2. adenosylcobinamide amidohydrolase, EC 3.5.1.90
   adenosyl-cobyric acid + 1-Aminopropan-2-ol <-> Adenosyl cobinamide + H2O  (cytosol)
   Genes: g.31680.CDS.1244

3. Adenosyl cobinamide kinase, EC 2.7.1.156
   Adenosyl cobinamide + ATP -> Adenosyl cobinamide phosphate + ADP + H+  (cytosol)
   Genes: g.31680.CDS.1703

4. Adenosyl cobinamide phosphate guanyltransferase, EC 2.7.1.156
   Adenosyl cobinamide phosphate + GTP + H+ -> Adenosine-GDP-cobinamide + Diphosphate  (cytosol)
   Genes: 1278306.3.1630_35.peg

5. Adenosylcobalamin 5-phosphate synthase, EC 3.1.3.73
   Adenosine-GDP-cobinamide + N1-(alpha-D-ribosyl)-5,6-dimethylbenzimidazole -> Adenosylcobalamin + GMP + H+  (cytosol)
   Genes: 1278306.3.1631_38.peg

6. Adenosyl cobinamide kinase (GTP), EC 2.7.1.156
   Adenosyl cobinamide + GTP -> Adenosyl cobinamide phosphate + GDP + H+  (cytosol)
   Genes: g.31680.CDS.1703

7. precorrin-3B C17-methyltransferase, EC 2.1.1.131
   S-Adenosyl-L-methionine + cobalt-precorrin 3 -> S-Adenosyl-L-homocysteine + cobalt-precorrin 4  (cytosol)
   Genes: 1278306.3.908_7.peg or 1278306.3.909_8.peg

8. S adenosyl L methionine precorrin 1 C methyltransferase
   S-Adenosyl-L-methionine + Precorrin 1 <-> S-Adenosyl-L-homocysteine + dihydrosirohydrochlorin  (cytosol)
   Genes: g.31680.CDS.703

9. S adenosyl L methionine uroporphyrinogen III C methyltransferase
   S-Adenosyl-L-methionine + Uroporphyrinogen III <-> S-Adenosyl-L-homocysteine + H+ + Precorrin 1  (cytosol)
   Genes: g.31680.CDS.703

10. precorrin-2 C20-methyltransferase, EC 2.1.1.130
   S-Adenosyl-L-methionine + dihydrosirohydrochlorin -> S-Adenosyl-L-homocysteine + H+ + Precorrin 3 A  (cytosol)
   Genes: 1278306.3.903.peg

11. sirohydrochlorin cobaltochelatase, EC 4.99.1.3
   Co2+ + dihydrosirohydrochlorin -> cobalt-precorrin 2 + 3 H+  (cytosol)
   Genes: 1278306.3.peg.1312

12. sirohydrochlorin dehydrogenase (NAD), EC 1.3.1.76, 2.1.1.107
   dihydrosirohydrochlorin + NAD+ -> H+ + NADH + sirohydrochlorin  (cytosol)
   Genes: 1278306.3.643_2.peg or 1278306.3.647_1.peg

13. sirohydrochlorin cobaltochelatase, irreversible, EC 4.99.1.3
   Co2+ + sirohydrochlorin -> cobalt-precorrin 2 + H+  (cytosol)
   Genes: 1278306.3.1312_3.peg

14. sirohydrochlorin ferrochelatase, EC 2.1.1.107, 1.3.1.76, 4.99.1.4
   Fe2+ + sirohydrochlorin -> 3 H+ + Siroheme  (cytosol)
   Genes: g.31680.CDS.777

15. Precorrin-5 C1-methyltransferase, step 2
   S-Adenosyl-L-methionine + Cobalt-precorrin-5b -> S-Adenosyl-L-homocysteine + cobalt-precorrin 6  (cytosol)
   Genes: 1278306.3.897_14.peg

16. precorrin-6A reductase, EC 1.3.1.54
   cobalt-precorrin 6 + H+ + NADPH -> cobalt-dihydro-precorrin 6 + NADP+  (cytosol)
   Genes: 1278306.3.910_16.peg

17. precorrin-6Y C5,15-methyltransferase (decarboxylating), EC 2.1.1.132
   2 S-Adenosyl-L-methionine + cobalt-dihydro-precorrin 6 -> 2 S-Adenosyl-L-homocysteine + CO2 + cobalt-precorrin 8 + H+  (cytosol)
   Genes: 1278306.3.898_22.peg

18. precorrin-8X methylmutase, EC 5.4.1.2
   cobalt-precorrin 8 <-> Cobyrinate  (cytosol)
   Genes: 1278306.3.896_25.peg

19. Cob(II)yrinate a,c-diamide synthase (glutamine-hydrolysing), EC 6.3.1.-
   2 ATP + Cobyrinate + 2 L-glutamine + H2O -> 2 ADP + Cob(II)yrinate a,c diamide + 2 L-glutamate + H+ + Diphosphate  (cytosol)
   Genes: 1278306.3.895_28.peg

20. cob(II)yrinic acid a,c-diamide reductase, EC 1.16.8.1
   2 Cob(II)yrinate a,c diamide + NADH -> 2 Cob(I)yrinate a,c diamide + H+ + NAD+  (cytosol)
   Genes: 1278306.3.peg.1085 or 1278306.3.peg.729

21. cob(I)yrinic acid a,c-diamide adenosyltransferase, EC 2.5.1.17
   ATP + Cob(I)yrinate a,c diamide + H+ -> Adenosyl cobyrinate diamide + triphosphate(5-)  (cytosol)
   Genes: 1278306.3.1085_29.peg or 1278306.3.729_31.peg

22. adenosylcobyric acid synthase (glutamine-hydrolysing), EC 6.3.5.10
   Adenosyl cobyrinate diamide + 4 ATP + 4 L-glutamine + 4 H2O -> adenosyl-cobyric acid + 4 ADP + 4 L-glutamate + 4 H+ + 4 phosphate  (cytosol)
   Genes: 1278306.3.760.peg or 1278306.3.890.peg

23. adenosylcobinamide-phosphate synthase, EC 6.3.1.10
   adenosyl-cobyric acid + D-1-Aminopropan-2-ol O-phosphate + ATP -> Adenosyl cobinamide phosphate + ADP + H+ + phosphate  (cytosol)
   Genes: 1278306.3.892_33.peg

24. precorrin-3B C17-methyltransferase, EC 2.1.1.131
   S-Adenosyl-L-methionine + Precorrin 3B -> S-Adenosyl-L-homocysteine + 3 H+ + Precorrin 4  (cytosol)
   Genes: 1278306.3.908_7.peg or 1278306.3.909_8.peg

25. precorrin-4 C11-methyltransferase, EC 2.1.1.133
   S-Adenosyl-L-methionine + Precorrin 4 -> S-Adenosyl-L-homocysteine + H+ + Precorrin 5  (cytosol)
   Genes: 1278306.3.904.peg

26. precorrin-6A reductase, EC 1.3.1.54
   H+ + NADPH + Precorrin 6A -> NADP+ + Precorrin 6B  (cytosol)
   Genes: 1278306.3.910_16.peg

27. precorrin-6Y C5,15-methyltransferase (decarboxylating), EC 2.1.1.132
   2 S-Adenosyl-L-methionine + Precorrin 6B -> 2 S-Adenosyl-L-homocysteine + CO2 + 2 H+ + Precorrin 8  (cytosol)
   Genes: 1278306.3.900_18.peg

28. precorrin-8X methylmutase, EC 5.4.1.2
   H+ + Precorrin 8 -> Hydrogenobyrinate  (cytosol)
   Genes: 1278306.3.896_25.peg

29. Hydrogenobyrinate  <=> Hydrogenobyrinate a,c diamide, EC 6.3.5.9, 6.3.5.11
   2 ATP + 2 L-glutamine + H2O + Hydrogenobyrinate -> 2 ADP + 2 L-glutamate + H+ + Hydrogenobyrinate a,c diamide + Diphosphate  (cytosol)
   Genes: 1278306.3.895_28.peg

30. cobaltochelatase, EC 6.6.1.2
   ATP + Co2+ + H2O + Hydrogenobyrinate a,c diamide -> ADP + Cob(II)yrinate a,c diamide + 3 H+ + phosphate  (cytosol)
   Genes: 1278306.3.1491_48_47.peg or 1278306.3.1491_48_47.peg or 1278306.3.1492_48_47.peg or 1278306.3.1492_48_47.peg

31. alpha-ribazole 5-phosphate phosphatase, EC 3.1.3.-
   N1-(5-Phospho-alpha-D-ribosyl)-5,6-dimethylbenzimidazole + H2O -> phosphate + N1-(alpha-D-ribosyl)-5,6-dimethylbenzimidazole  (cytosol)
   Genes: g.31680.CDS.1477

32. threonine-phosphate decarboxylase, EC 4.1.1.81
   H+ + L-Threonine O-3-phosphate -> D-1-Aminopropan-2-ol O-phosphate + CO2  (cytosol)
   Genes: 1278306.3.894.peg